L-histidine degradation into L-glutamate in Pterocles gutturalis

Class: Amino-acid degradation. Proteins placed by automatic annotation (unreviewed entries).

Sub-pathway: N-formimidoyl-L-glutamate from L-histidine
Step 1 of 3: histidine ammonia-lyase (EC 4.3.1.3). Genes: N339_08540 (A0A093DRX4)
  L-histidine = trans-urocanate + NH4(+) [RHEA:21232]
Step 3 of 3: imidazolonepropionase (EC 3.5.2.7). Genes: N339_08539 (A0A093BMB9)
  4-imidazolone-5-propanoate + H2O = N-formimidoyl-L-glutamate [RHEA:23660]
